MapMan bin: Cellular respiration > oxidative phosphorylation > NADH dehydrogenase complex > non-core modules > beta subcomplex
Species: Eucalyptus grandis
Database: MapMan bin assignment (PLAZA 5.0)
Identifier: 2.4.1.4.2
Parent bin: Cellular respiration > oxidative phosphorylation > NADH dehydrogenase complex > non-core modules
Child terms with annotated genes: Cellular respiration > oxidative phosphorylation > NADH dehydrogenase complex > non-core modules > beta subcomplex > component NDUFB1 (1); Cellular respiration > oxidative phosphorylation > NADH dehydrogenase complex > non-core modules > beta subcomplex > component NDUFB2 (1); Cellular respiration > oxidative phosphorylation > NADH dehydrogenase complex > non-core modules > beta subcomplex > component NDUFB4 (1); Cellular respiration > oxidative phosphorylation > NADH dehydrogenase complex > non-core modules > beta subcomplex > component NDUFB7 (1); Cellular respiration > oxidative phosphorylation > NADH dehydrogenase complex > non-core modules > beta subcomplex > component NDUFB8 (1); Cellular respiration > oxidative phosphorylation > NADH dehydrogenase complex > non-core modules > beta subcomplex > component NDUFB9 (1); Cellular respiration > oxidative phosphorylation > NADH dehydrogenase complex > non-core modules > beta subcomplex > component NDUFB10 (1); Cellular respiration > oxidative phosphorylation > NADH dehydrogenase complex > non-core modules > beta subcomplex > component NDUFB11 (1)

Cellular respiration > oxidative phosphorylation > NADH dehydrogenase complex > non-core modules > beta subcomplex > component NDUFB1 (1):
LOC104441011

Cellular respiration > oxidative phosphorylation > NADH dehydrogenase complex > non-core modules > beta subcomplex > component NDUFB2 (1):
LOC104448910

Cellular respiration > oxidative phosphorylation > NADH dehydrogenase complex > non-core modules > beta subcomplex > component NDUFB4 (1):
LOC120290205

Cellular respiration > oxidative phosphorylation > NADH dehydrogenase complex > non-core modules > beta subcomplex > component NDUFB7 (1):
- LOC104432990 (NADH dehydrogenase [ubiquinone] 1 beta subcomplex subunit 7)

Cellular respiration > oxidative phosphorylation > NADH dehydrogenase complex > non-core modules > beta subcomplex > component NDUFB8 (1):
- LOC104443700 (NADH dehydrogenase [ubiquinone] 1 beta subcomplex subunit 8, mitochondrial)

Cellular respiration > oxidative phosphorylation > NADH dehydrogenase complex > non-core modules > beta subcomplex > component NDUFB9 (1):
- LOC104453382 (NADH dehydrogenase [ubiquinone] 1 beta subcomplex subunit 9)

Cellular respiration > oxidative phosphorylation > NADH dehydrogenase complex > non-core modules > beta subcomplex > component NDUFB10 (1):
LOC104425785

Cellular respiration > oxidative phosphorylation > NADH dehydrogenase complex > non-core modules > beta subcomplex > component NDUFB11 (1):
LOC104445445
